L-methionine biosynthesis via salvage pathway in Sphingomonas turrisvirgatae

Class: Amino-acid biosynthesis. Proteins placed by automatic annotation (unreviewed entries).

Sub-pathway: S-methyl-5-thio-alpha-D-ribose 1-phosphate from S-methyl-5'-thioadenosine (phosphorylase route)
Step 1 of 1: S-methyl-5'-thioadenosine phosphorylase (EC 2.4.2.28). Genes: mtnP (BFL28_12375, A0A1E3LZ11)
  S-methyl-5'-thioadenosine + phosphate = 5-(methylsulfanyl)-alpha-D-ribose 1-phosphate + adenine [RHEA:11852]
